Pathway: C5-Branched dibasic acid metabolism - Providencia heimbachae
KEGG pathway phei00660
Organism: Providencia heimbachae (Prokaryotes > Bacteria > Enterobacteria > Providencia)
Genes are placed on KEGG's reference pathway by orthology. The organism may not use every step.
Class: Metabolism > Carbohydrate metabolism

Isoleucine biosynthesis, pyruvate => 2-oxobutanoate (module M00535, partly present):
Step 1: Pyruvate => (R)-2-Methylmalate. Reaction R07399. No gene is listed for this step.
Step 2: (R)-2-Methylmalate <=> 2-Methylmaleate. (R)-2-Methylmalate <=> 2-Methylmaleate + H2O (R03896, EC 4.2.1.35). Catalysed by 3-isopropylmalate/(R)-2-methylmalate dehydratase large subunit: leuC (NCTC12003_01228); 3-isopropylmalate/(R)-2-methylmalate dehydratase small subunit: leuD (NCTC12003_01227).
Step 3: 2-Methylmaleate <=> D-erythro-3-Methylmalate. 2-Methylmaleate + H2O <=> D-erythro-3-Methylmalate (R03898, EC 4.2.1.35). Catalysed by 3-isopropylmalate/(R)-2-methylmalate dehydratase large subunit: leuC; 3-isopropylmalate/(R)-2-methylmalate dehydratase small subunit: leuD.
Step 4: D-erythro-3-Methylmalate <=> 2-Oxobutanoate. 2-Oxobutanoate + CO2 + NADH + H+ <=> D-erythro-3-Methylmalate + NAD+ (R00994, EC 1.1.1.85). Catalysed by 3-isopropylmalate dehydrogenase: leuB (NCTC12003_01229).

Further reactions:
Pyruvate => (S)-2-Acetolactate. (S)-2-Acetolactate + CO2 <=> 2 Pyruvate (R00226, EC 2.2.1.6). Catalysed by acetolactate synthase I/II/III large subunit: ilvI (NCTC12003_01234), ilvB (NCTC12003_00558), ilvG (NCTC12003_03751); acetolactate synthase I/III small subunit: ilvH (NCTC12003_01235), ilvN (NCTC12003_00559); acetolactate synthase II small subunit: ilvM (NCTC12003_03750).
Itaconate <=> Itaconyl-CoA. ATP + Itaconate + CoA <=> ADP + Orthophosphate + Itaconyl-CoA (R02404, EC 6.2.1.5). Catalysed by succinyl-CoA synthetase alpha subunit: sucD (NCTC12003_02934); succinyl-CoA synthetase beta subunit: sucC (NCTC12003_02935).

Compounds on the reference map, across all species:
Pyruvate; Acetyl-CoA; L-Glutamate; 2-Oxoglutarate; Acetate; Glyoxylate; Propanoyl-CoA; 2-Oxobutanoate; cis-Aconitate; Itaconate; Itaconyl-CoA; 4-Methylene-L-glutamate; (R)-Acetoin; (3S)-Citramalyl-CoA; 4-Methylene-L-glutamine; Mesaconate; 2-Methylmaleate; trans-Aconitate; (R)-2-Methylmalate; (S)-2-Methylmalate; 2-Hydroxyglutarate; Propanoyl phosphate; L-threo-3-Methylaspartate; (S)-2-Acetolactate; L-erythro-3-Methylmalyl-CoA; 2-Methylfumaryl-CoA; L-threo-3-Methylmalate; Methyloxaloacetate; D-threo-3-Methylmalate; D-erythro-3-Methylmalate; Parapyruvate; 4-Hydroxy-4-methylglutamate; 4-Methylene-2-oxoglutarate; 4-Methyl-L-glutamate; 2-Hydroxyparaconate

Related pathways:
Glycolysis / Gluconeogenesis; Citrate cycle (TCA cycle); Alanine, aspartate and glutamate metabolism; Valine, leucine and isoleucine biosynthesis; Pyruvate metabolism; Propanoate metabolism; Nicotinate and nicotinamide metabolism
